A KEGG organism pathway
Organism: Frateuria edaphi (Prokaryotes > Bacteria > other Gammaproteobacteria > Frateuria)
Genes are placed on KEGG's reference pathway by orthology. The organism may not use every step.

## Reaction sequence 1
Step 1: D-Galactonate => 2-Dehydro-3-deoxy-D-galactonate. D-Galactonate <=> 2-Dehydro-3-deoxy-D-galactonate + H2O (R03033, EC 4.2.1.6). Catalysed by galactonate dehydratase: dgoD (LQ772_01070).
Step 2: 2-Dehydro-3-deoxy-D-galactonate => 2-Dehydro-3-deoxy-6-phospho-D-galactonate. ATP + 2-Dehydro-3-deoxy-D-galactonate <=> ADP + 2-Dehydro-3-deoxy-6-phospho-D-galactonate (R03387, EC 2.7.1.58). Catalysed by 2-dehydro-3-deoxygalactonokinase: LQ772_01080.
Step 3: 2-Dehydro-3-deoxy-6-phospho-D-galactonate => D-Glyceraldehyde 3-phosphate. 2-Dehydro-3-deoxy-6-phospho-D-galactonate <=> Pyruvate + D-Glyceraldehyde 3-phosphate (R01064, EC 4.1.2.21). Catalysed by 2-dehydro-3-deoxyphosphogalactonate aldolase: LQ772_01075.
Step 4: D-Glyceraldehyde 3-phosphate => 3-Phospho-D-glyceroyl phosphate. D-Glyceraldehyde 3-phosphate + Orthophosphate + NAD+ <=> 3-Phospho-D-glyceroyl phosphate + NADH + H+ (R01061, EC 1.2.1.12). Catalysed by glyceraldehyde 3-phosphate dehydrogenase (phosphorylating): gap (LQ772_13705).
Step 5: 3-Phospho-D-glyceroyl phosphate => 3-Phospho-D-glycerate. ATP + 3-Phospho-D-glycerate <=> ADP + 3-Phospho-D-glyceroyl phosphate (R01512, EC 2.7.2.3). Catalysed by phosphoglycerate kinase: LQ772_13660.

## Further reactions
* D-Galactose <=> alpha-D-Galactose (R10619, EC 5.1.3.3). Catalysed by aldose 1-epimerase: LQ772_01090, LQ772_16275.
* D-Tagatose 6-phosphate <=> D-Tagatose 1,6-bisphosphate. D-Tagatose 6-phosphate + ATP <=> D-Tagatose 1,6-bisphosphate + ADP (R03236, EC 2.7.1.11). Catalysed by ATP-dependent phosphofructokinase / diphosphate-dependent phosphofructokinase: LQ772_14490.
* alpha-D-Glucose <=> alpha-D-Glucose 6-phosphate. ATP + alpha-D-Glucose <=> ADP + alpha-D-Glucose 6-phosphate (R01786, EC 2.7.1.2). Catalysed by glucokinase: glk (LQ772_15325), glk (LQ772_16130).
* alpha-D-Galactosyl-(1->3)-1D-myo-inositol <=> D-Galactose + myo-Inositol. alpha-D-Galactosyl-(1->3)-1D-myo-inositol + H2O <=> myo-Inositol + D-Galactose (R01194, EC 3.2.1.22). Catalysed by alpha-galactosidase: LQ772_09475.
* Raffinose => Sucrose. Raffinose + H2O <=> D-Galactose + Sucrose (R01103, EC 3.2.1.22). Catalysed by alpha-galactosidase: LQ772_09475.
* Sucrose => D-Glucose + D-Fructose. Sucrose + H2O <=> D-Fructose + D-Glucose (R00801, EC 3.2.1.20). Catalysed by alpha-glucosidase: LQ772_07715.
* Melibiose => D-Galactose + D-Glucose. Melibiose + H2O <=> D-Galactose + D-Glucose (R01101, EC 3.2.1.22). Catalysed by alpha-galactosidase: LQ772_09475.
* Stachyose => D-Galactose + Raffinose. Stachyose + H2O <=> Raffinose + D-Galactose (R03634, EC 3.2.1.22). Catalysed by alpha-galactosidase: LQ772_09475.
* D-Gal alpha 1->6D-Gal alpha 1->6D-Glucose => Melibiose + D-Galactose. D-Gal alpha 1->6D-Gal alpha 1->6D-Glucose + H2O <=> D-Galactose + Melibiose (R05549, EC 3.2.1.22). Catalysed by alpha-galactosidase: LQ772_09475.
* D-Glucose 1-phosphate <=> UDP-glucose. UTP + D-Glucose 1-phosphate <=> Diphosphate + UDP-glucose (R00289, EC 2.7.7.9). Catalysed by UTP--glucose-1-phosphate uridylyltransferase: galU (LQ772_07090).
* D-Glucose 1-phosphate <=> alpha-D-Glucose 6-phosphate (R00959, EC 5.4.2.2). Catalysed by phosphomannomutase / phosphoglucomutase: LQ772_16420.
* 3-beta-D-Galactosyl-sn-glycerol <=> Glycerol + D-Galactose. 3-beta-D-Galactosyl-sn-glycerol + H2O <=> D-Galactose + Glycerol (R01104, EC 3.2.1.22). Catalysed by alpha-galactosidase: LQ772_09475.
* Epimelibiose <=> D-Mannose + D-Galactose. Epimelibiose + H2O <=> D-Mannose + D-Galactose (R01329, EC 3.2.1.22). Catalysed by alpha-galactosidase: LQ772_09475.
* Melibiitol <=> D-Sorbitol + D-Galactose. Melibiitol + H2O <=> D-Sorbitol + D-Galactose (R02926, EC 3.2.1.22). Catalysed by alpha-galactosidase: LQ772_09475.

Name of this pathway: Galactose metabolism - Frateuria edaphi
KEGG pathway fed00052
Class: Metabolism > Carbohydrate metabolism

## Modules complete in this genome
* Galactonate degradation, De Ley-Doudoroff pathway, galactonate => glycerate-3P (M00552)
